A KEGG organism pathway
Organism: Oceanirhabdus sp. W0125-5 (Prokaryotes > Bacteria > Clostridia > Oceanirhabdus)
Projected from a reference pathway through KEGG orthologs, so not all of it need apply to this organism.
Only part of this genome's gene assignments is listed here.

## Reactions
- Putrescine => Spermidine. S-Adenosylmethioninamine + Putrescine <=> 5'-Methylthioadenosine + Spermidine (R01920, EC 2.5.1.16). Catalysed by spermidine synthase: speE (OW730_05295).
- Cadaverine => Aminopropylcadaverine. S-Adenosylmethioninamine + Cadaverine <=> 5'-Methylthioadenosine + Aminopropylcadaverine (R08359, EC 2.5.1.16). Catalysed by spermidine synthase: speE.

This pathway is Glutathione metabolism - Oceanirhabdus sp. W0125-5.
KEGG pathway ocw00480
Class: Metabolism > Metabolism of other amino acids
